Carbohydrate-active enzymes of one genome, by CAZy family (locus or protein name [GenBank protein]).
Glycoside Hydrolases (GH) in 56 proteins; GlycosylTransferases (GT) in 65 proteins; Polysaccharide Lyases (PL) in 1 proteins; Carbohydrate Esterases (CE) in 4 proteins; Auxiliary Activitys (AA) in 2 proteins; Carbohydrate-Binding Modules (CBM) in 10 proteins

GH1
  Pat9b_5888 [ADU72044.1]
  Pat9b_0409 [ADU67735.1]
  Pat9b_3157 [ADU70454.1]
  Pat9b_4243 [ADU72807.1]
  Pat9b_4249 [ADU72813.1]
  Pat9b_4386 [ADU72948.1]
  Pat9b_4392 [ADU72954.1]
  Pat9b_1436 [ADU68753.1]
GH2
  Pat9b_0871 [ADU68195.1]
GH3
  Pat9b_1193 [ADU68515.1]
  Pat9b_1497 [ADU68814.1]
  Pat9b_5447 [ADU71604.1]
GH4
  Pat9b_4251 [ADU72815.1]
GH8
  Pat9b_0118 [ADU67445.1]
GH13
  Pat9b_3707 [ADU70997.1]
  Pat9b_5744 [ADU71900.1]
  Pat9b_4889 [ADU72198.1]
GH15
  Pat9b_1186 [ADU68508.1]
GH18
  Pat9b_1528 [ADU68845.1]
GH19
  Pat9b_2138 [ADU69450.1]
GH20
  Pat9b_0527 [ADU67852.1]
  Pat9b_2624 [ADU69924.1]
GH23
  Pat9b_3238 [ADU70534.1]
  Pat9b_0600 [ADU67925.1]
  Pat9b_1541 [ADU68858.1]
  Pat9b_2963 [ADU70262.1]
GH23+CBM50+CBM50
  Pat9b_0785 [ADU68109.1]
GH24
  Pat9b_3427 [ADU70720.1]
GH28
  Pat9b_0373 [ADU67699.1]
  Pat9b_1595 [ADU68912.1]
GH31
  Pat9b_5770 [ADU71926.1]
GH32
  Pat9b_4146 [ADU72710.1]
GH33
  Pat9b_0378 [ADU67704.1]
GH37
  Pat9b_1557 [ADU68874.1]
  Pat9b_3281 [ADU70577.1]
GH42
  Pat9b_4620 [ADU72590.1]
GH43
  Pat9b_0684 [ADU68009.1]
GH73
  Pat9b_1471 [ADU68788.1]
GH77
  Pat9b_3712 [ADU71002.1]
  Pat9b_5620 [ADU71776.1]
GH102
  Pat9b_3120 [ADU70418.1]
GH103
  Pat9b_3069 [ADU70368.1]
GH105
  Pat9b_1491 [ADU68808.1]
GH108
  Pat9b_5379 [ADU71536.1]
GH123
  Pat9b_1898 [ADU69214.1]
GH127
  Pat9b_2677 [ADU69977.1]
GH186
  Pat9b_1439 [ADU68756.1]
  Pat9b_2715 [ADU70015.1]
GHnc
  Pat9b_5095 [ADU72363.1]
  Pat9b_4061 [ADU73041.1]
  Pat9b_1486 [ADU68803.1]
GT2
  Pat9b_2591 [ADU69891.1]
  Pat9b_0848 [ADU68172.1]
  Pat9b_1440 [ADU68757.1]
  Pat9b_2592 [ADU69892.1]
  Pat9b_3904 [ADU71194.1]
  Pat9b_0114 [ADU67441.1]
  Pat9b_0122 [ADU67449.1]
  Pat9b_0334 [ADU67660.1]
  Pat9b_0846 [ADU68170.1]
  Pat9b_1130 [ADU68452.1]
  Pat9b_1356 [ADU68677.1]
  Pat9b_2559 [ADU69859.1]
  Pat9b_2579 [ADU69879.1]
  Pat9b_5647 [ADU71803.1]
  Pat9b_0337 [ADU67663.1]
  Pat9b_3900 [ADU71190.1]
GT2+GT2
  Pat9b_2374 [ADU69676.1]
GT4
  Pat9b_2590 [ADU69890.1]
  Pat9b_2587 [ADU69887.1]
  Pat9b_0335 [ADU67661.1]
  Pat9b_2572 [ADU69872.1]
  Pat9b_3898 [ADU71188.1]
  Pat9b_3902 [ADU71192.1]
  Pat9b_4991 [ADU72287.1]
  Pat9b_4998 [ADU72294.1]
GT5
  Pat9b_0246 [ADU67572.1]
GT8
  Pat9b_2530 [ADU69831.1]
GT9
  Pat9b_3891 [ADU71181.1]
  Pat9b_3892 [ADU71182.1]
  Pat9b_3893 [ADU71183.1]
  Pat9b_3894 [ADU71184.1]
  Pat9b_3899 [ADU71189.1]
  Pat9b_3901 [ADU71191.1]
  Pat9b_4000 [ADU72984.1]
GT14
  Pat9b_2422 [ADU69723.1]
GT19
  Pat9b_0763 [ADU68087.1]
GT20
  Pat9b_1597 [ADU68914.1]
  Pat9b_0421 [ADU67747.1]
GT26
  Pat9b_0151 [ADU67478.1]
GT28
  Pat9b_0664 [ADU67989.1]
GT30
  Pat9b_3903 [ADU71193.1]
GT35
  Pat9b_0247 [ADU67573.1]
  Pat9b_3713 [ADU71003.1]
  Pat9b_5619 [ADU71775.1]
GT51
  Pat9b_3695 [ADU70985.1]
  Pat9b_0457 [ADU67783.1]
  Pat9b_0731 [ADU68056.1]
GT56
  Pat9b_0149 [ADU67476.1]
GT81
  Pat9b_2407 [ADU69709.1]
GT83
  Pat9b_5644 [ADU71800.1]
GT101
  Pat9b_1832 [ADU69148.1]
GT112
  Pat9b_4576 [ADU72547.1]
GT119
  Pat9b_1065 [ADU68387.1]
  Pat9b_0663 [ADU67988.1]
GT120
  Pat9b_0150 [ADU67477.1]
GT121
  Pat9b_2571 [ADU69871.1]
GT122
  Pat9b_0037 [ADU67367.1]
GT124
  Pat9b_0336 [ADU67662.1]
GTnc
  Pat9b_4994 [ADU72290.1]
  Pat9b_0339 [ADU67665.1]
  Pat9b_2373 [ADU69675.1]
  Pat9b_5656 [ADU71812.1]
  Pat9b_4999 [ADU72295.1]
  Pat9b_5037 [ADU72322.1]
  Pat9b_4005 [ADU72989.1]
PL38
  Pat9b_0744 [ADU68069.1]
CE4
  Pat9b_0793 [ADU68117.1]
CE9
  Pat9b_1087 [ADU68409.1]
  Pat9b_1888 [ADU69204.1]
CE11
  Pat9b_0670 [ADU67995.1]
AA10
  Pat9b_2094 [ADU69407.1]
AA10+CBM5
  Pat9b_3307 [ADU70603.1]
CBM5+CBM73+GH19
  Pat9b_1754 [ADU69070.1]
CBM48+GH13
  Pat9b_0243 [ADU67569.1]
  Pat9b_0244 [ADU67570.1]
  Pat9b_5743 [ADU71899.1]
  Pat9b_5745 [ADU71901.1]
CBM50
  Pat9b_3072 [ADU70371.1]
CBM50+CBM50
  Pat9b_3561 [ADU70851.1]

The entry described above is Pantoea sp. At-9b.